Heme synthesis in Microbacterium gubbeenense DSM 15944
Subsystem of AGORA2 Microbacterium gubbeenense DSM 15944, a genome-scale metabolic model of Microbacterium gubbeenense DSM 15944, version 2.01. It holds 9 reactions and 10 genes.
Reactions are grouped by the subsystem they have in other AGORA2 strains.

1. glutamate-1-semialdehyde aminotransferase (G1SAT), EC 5.4.3.8
   L-Glutamate 1-semialdehyde ⇌ 5-Amino-4-oxopentanoate  (cytoplasm)
   Genes: g.207197.CDS.566

2. Porphobilinogen Synthase (PPBNGS), EC 4.2.1.24
   2 5-Amino-4-oxopentanoate → 2 H2O + H+ + Porphobilinogen  (cytoplasm)
   Genes: g.207197.CDS.847

3. Hydroxymethylbilane Synthase (HMBS), EC 2.5.1.61, 4.3.1.8
   H2O + 4 Porphobilinogen → Hydroxymethylbilane + 4 Ammonium  (cytoplasm)
   Genes: g.207197.CDS.118

4. Uroporphyrinogen-Iii Synthase (UPP3S), EC 4.2.1.75
   Hydroxymethylbilane → H2O + Uroporphyrinogen III  (cytoplasm)
   Genes: g.207197.CDS.952 or g.207197.CDS.1313

5. Uroporphyrinogen Decarboxylase (Uroporphyrinogen Iii) (UPPDC1), EC 4.1.1.37
   4 H+ + Uroporphyrinogen III → 4 CO2 + Coproporphyrinogen III  (cytoplasm)
   Genes: g.207197.CDS.926

6. protoporphyrin hydrolase (PPPH), EC 1.3.3.4
   3 O2 + 2 Protoporphyrinogen IX → 6 H2O + 2 Protoporphyrin  (cytoplasm)
   Genes: g.207197.CDS.447

7. Ferrochelatase, Cytosol (FCLTc)
   Fe2+ + Protoporphyrin → 2 H+ + Protoheme  (cytoplasm)
   Genes: g.207197.CDS.2825 or g.207197.CDS.2337

8. Heme O synthase (HEMEOS), EC 2.5.1.-
   Farnesyl diphosphate + H2O + Protoheme → Heme O + Diphosphate  (cytoplasm)
   Genes: g.207197.CDS.1932

9. uroporphyrinogen decarboxylase (uroporphyrinogen I) (UPPDC2b), EC 4.1.1.37
   UroporphyrinogenI + 4 H+ → 4 CO2 + Coproporphyrinogen I  (cytoplasm)
   Genes: g.207197.CDS.926

Genes: g.207197.CDS.2825, g.207197.CDS.2337, g.207197.CDS.566, g.207197.CDS.1932, g.207197.CDS.118, g.207197.CDS.847, g.207197.CDS.447, g.207197.CDS.952, g.207197.CDS.1313, g.207197.CDS.926